Organism: Homo sapiens

Components:
1. IMPDH1 (Inosine-5'-monophosphate dehydrogenase 1, UniProt P20839)
2. QTGAL (Queuosine-tRNA galactosyltransferase, UniProt Q67FW5)
3. RIMKLA (N-acetylaspartylglutamate synthase A, UniProt Q8IXN7)
4. SLC25A44 (Solute carrier family 25 member 44, UniProt Q96H78)
5. TRIM6 (Tripartite motif-containing protein 6, UniProt Q9C030)
6. SETD4 (SET domain-containing protein 4, UniProt Q9NVD3)

hu.MAP: huMAP3_05483.1
Evidence: machine learning method evidence used in automatic assertion (ECO:0008004)

Complex: Predicted complex IMPDH1-QTGAL-RIMKLA-SETD4 and others
Complex Portal accession: CPX-11065